Lipoprotein biosynthesis (signal peptide cleavage) in Sharpea porci

Class: Protein modification. Proteins placed by automatic annotation (unreviewed entries).

Other members. Genes: lspA (FYJ79_06585, A0A844FV68)
